L-methionine biosynthesis via salvage pathway in Limimaricola pyoseonensis

Class: Amino-acid biosynthesis. Proteins placed by automatic annotation (unreviewed entries).

Sub-pathway: L-methionine from S-methyl-5-thio-alpha-D-ribose 1-phosphate
Step 1 of 6: S-methyl-5-thioribose-1-phosphate isomerase (EC 5.3.1.23). Genes: mtnA (SAMN04488567_2480, A0A1G7FM06)
  5-(methylsulfanyl)-alpha-D-ribose 1-phosphate = 5-(methylsulfanyl)-D-ribulose 1-phosphate [RHEA:19989]
  5-deoxy-alpha-D-ribose 1-phosphate = 5-deoxy-D-ribulose 1-phosphate [RHEA:61296]
